# signalling > in sugar and nutrient physiology;protein > postranslational modification > kinase;protein

Organism: Chlamydomonas reinhardtii
Source: MapMan bin assignment (MapMan 3, JGI v5.5)

signalling > in sugar and nutrient physiology;protein > postranslational modification > kinase;protein > postranslational modification (7):
- CHLRE_02g076000v5 (uncharacterized protein)
- CHLRE_04g211600v5 (uncharacterized protein)
- CHLRE_06g251050v5 (uncharacterized protein)
- CHLRE_10g457500v5 (uncharacterized protein)
- CHLRE_12g485600v5 (uncharacterized protein)
- CHLRE_13g570250v5 (uncharacterized protein)
- CHLRE_17g707800v5 (uncharacterized protein)

Parent bin: signalling > in sugar and nutrient physiology;protein > postranslational modification
Child terms with annotated genes: signalling > in sugar and nutrient physiology;protein > postranslational modification > kinase;protein > postranslational modification (7)
